glutathione-glutaredoxin redox reactions

Organism: Oryza meridionalis
Source: OmeridionalisCyc enzyme list, placed on PMN pathways by enzyme name (computationally predicted pathway/genome database)

Identifier: GLUT-REDOX-PWY
Pathway class: Reductant Biosynthesis
Evidence in the reference record: experimental

Summary (from the reference record of this pathway):
General background Thiols play several major roles in the cell; they help maintain the redox balance, keep a reduced environment, fight reactive oxygen and nitrogen species, and they are involved in the detoxification of many other toxins and stress-inducing factors (see glutathione-mediated detoxification ). In most organisms, the major thiol is the tripeptide glutathione (γ-Glu-Cys-Gly, known as GSH). Most of the glutathione pool is kept in its reduced form. For example, in E. coli, the ratio of reduced to oxidized glutathione is 200:1[PMID 11544348]. The functionality of GSH largely depends on its being in a reduced form. About this pathway Oxidative damage to proteins often results in the formation of mixed disulfides within the polypetides. A primary defense against this damage is mediated by the action of GSH-dependent thiol-disulfide oxidoreductases, also called thioltransferases and best known as glutaredoxins (Grx). These proteins reduce the protein disulfide groups back to their native form [PMID 9571241]. Functional glutaredoxins have been identified in poplar. In vitro assays have confirmed the ability of at least one poplar Grx to can transfer electrons to selected enzymes [PMID 12626113] and GSH and glutathione reductase are added to these reactions to maintain a pool of reduced glutaredoxin [PMID 14675753]. The glutaredoxins, which are oxidized during this process, are reduced back to active form with electrons that are donated by reduced GSH molecules. In this reaction, two molecules of the reduced form GSH are oxidized, condensing into the single molecule glutathione disulfide. The disulfide is reduced back into two individual GSH molecules by the action of the enzyme glutathione reductase. Protein structure determination experiments provide evidence that poplar Grx binds to GSH [PMID 12777768, 17460036]. Another redox cycle involving glutathione, which is found in eukaryotic organisms, is described in glutathione-peroxide redox reactions.

Steps:
1. 2 glutathione + an oxidized glutaredoxin => glutathione disulfide + a reduced glutaredoxin (EC 1.8.4; PRODISULFREDUCT-A-RXN; spontaneous)
2. a protein with a disulfide bond + a reduced glutaredoxin => a protein with reduced L-cysteine residues + an oxidized glutaredoxin (EC 1.8.4; RXN0-7271)
   enzyme: glutaredoxin, encoded by OMERI12G10490, OMERI01G23540, OMERI04G22410, OMERI02G00180

Genes (4): OMERI12G10490, OMERI01G23540, OMERI04G22410, OMERI02G00180
